Ubiquinone biosynthesis in Sinimarinibacterium flocculans

Class: Cofactor biosynthesis. Proteins placed by automatic annotation (unreviewed entries).

Member: 4-hydroxybenzoate polyprenyltransferase (EC 2.5.1.39). Genes: ubiA (C8D93_103392, A0A318EGG9)
  all-trans-octaprenyl diphosphate + 4-hydroxybenzoate = 4-hydroxy-3-(all-trans-octaprenyl)benzoate + diphosphate [RHEA:27782]
Member: 2-methoxy-6-polyprenyl-1,4-benzoquinol methylase (EC 2.1.1.201); demethylmenaquinone methyltransferase (EC 2.1.1.163). Genes: ubiE (C8D93_102320, A0A318ED98)
  a 2-methoxy-6-(all-trans-polyprenyl)benzene-1,4-diol + S-adenosyl-L-methionine = a 5-methoxy-2-methyl-3-(all-trans-polyprenyl)benzene-1,4-diol + S-adenosyl-L-homocysteine + H(+) [RHEA:28286]
  a 2-demethylmenaquinol + S-adenosyl-L-methionine = a menaquinol + S-adenosyl-L-homocysteine + H(+) [RHEA:42640]
Member: 3-demethylubiquinol 3-O-methyltransferase (EC 2.1.1.64); 2-polyprenyl-6-hydroxyphenol methylase (EC 2.1.1.222). Genes: ubiG (C8D93_101420, A0A318EKK5)
  a 3-demethylubiquinol + S-adenosyl-L-methionine = a ubiquinol + S-adenosyl-L-homocysteine + H(+) [RHEA:44380]
  a 3-(all-trans-polyprenyl)benzene-1,2-diol + S-adenosyl-L-methionine = a 2-methoxy-6-(all-trans-polyprenyl)phenol + S-adenosyl-L-homocysteine + H(+) [RHEA:31411]
Member: 3-demethoxyubiquinol 3-hydroxylase (EC 1.14.99.60). Genes: coq7 (C8D93_106168, A0A318E840)
  a 5-methoxy-2-methyl-3-(all-trans-polyprenyl)benzene-1,4-diol + AH2 + O2 = a 3-demethylubiquinol + A + H2O [RHEA:50908]
Other members. Genes: ubiK (C8D93_11624, A0A318E4L2), C8D93_10899 (A0A318E4N7), C8D93_10898 (A0A318E668), C8D93_102318 (A0A318EI42), ubiJ (C8D93_102319, A0A318EML9)
